EMBL GEMs Roseicitreum antarcticum CGMCC 1 8894: Threonine and Lysine Metabolism
Organism: Roseicitreum antarcticum CGMCC 1 8894
14 reactions and 19 genes.
The model file names no subsystems; reactions are grouped by the subsystem or pathway that their identifiers have in BiGG, VMH, KEGG or MetaCyc, so a group may be only a fragment of its pathway.

1. Aspartate kinase (ASPK), EC 2.7.2.4
   L-Aspartate + ATP ⇌ 4-Phospho-L-aspartate + ADP  (cytosol)
   Genes: WP_092886010.1 or WP_092886986.1

2. Aspartate-semialdehyde dehydrogenase (ASAD), EC 1.2.1.11
   L-Aspartate 4-semialdehyde + NADP+ + Phosphate ⇌ 4-Phospho-L-aspartate + H+ + NADPH  (cytosol)
   Genes: WP_092884742.1

3. L-allo-threonine dehydrogenase (ATHRDHr), EC 1.1.1.381
   L-Allo-threonine + NADP+ ⇌ L-2-Amino-3-oxobutanoate + H+ + NADPH  (cytosol)
   Genes: WP_092892691.1

4. Homoserine dehydrogenase (NADPH) (HSDy), EC 1.1.1.3
   L-Homoserine + NADP+ ⇌ L-Aspartate 4-semialdehyde + H+ + NADPH  (cytosol)
   Genes: WP_092885834.1

5. Dihydrodipicolinate synthase (DHDPS)
   L-Aspartate 4-semialdehyde + Pyruvate → 2,3-Dihydrodipicolinate + H+ + 2 H2O  (cytosol)
   Genes: WP_092885311.1 or WP_092888717.1 or WP_092888754.1 or WP_092888827.1 or WP_092890553.1

6. Dihydrodipicolinate reductase (NADPH) (DHDPRy), EC 1.3.1.26
   2,3-Dihydrodipicolinate + H+ + NADPH → NADP+ + 2,3,4,5-Tetrahydrodipicolinate  (cytosol)
   Genes: WP_092884824.1

7. Tetrahydrodipicolinate succinylase (THDPS), EC 2.3.1.117
   H2O + Succinyl-CoA + 2,3,4,5-Tetrahydrodipicolinate → CoA + N-Succinyl-2-L-amino-6-oxoheptanedioate  (cytosol)
   Genes: WP_092886208.1

8. Succinyldiaminopimelate transaminase (SDPTA), EC 2.6.1.17
   2-Oxoglutarate + N-Succinyl-LL-2,6-diaminoheptanedioate ⇌ L-Glutamate + N-Succinyl-2-L-amino-6-oxoheptanedioate  (cytosol)
   Genes: WP_092884536.1 or WP_092886490.1

9. Homoserine kinase (HSK), EC 2.7.1.39
   ATP + L-Homoserine → ADP + H+ + O-Phospho-L-homoserine  (cytosol)

10. Threonine synthase (THRS), EC 4.2.3.1
   H2O + O-Phospho-L-homoserine → Phosphate + L-Threonine  (cytosol)
   Genes: WP_092888218.1

11. Succinyl-diaminopimelate desuccinylase (SDPDS), EC 3.5.1.18
   H2O + N-Succinyl-LL-2,6-diaminoheptanedioate → LL-2,6-Diaminoheptanedioate + Succinate  (cytosol)
   Genes: WP_092885220.1

12. Diaminopimelate epimerase (DAPE), EC 5.1.1.7
   LL-2,6-Diaminoheptanedioate ⇌ Meso-2,6-Diaminoheptanedioate  (cytosol)
   Genes: WP_092890337.1

13. Diaminopimelate decarboxylase (DAPDC), EC 4.1.1.20
   Meso-2,6-Diaminoheptanedioate + H+ → CO2 + L-Lysine  (cytosol)
   Genes: WP_092890107.1

14. Lysine decarboxylase (LYSDC), EC 4.1.1.18
   H+ + L-Lysine → 1,5-Diaminopentane + CO2  (cytosol)
   Genes: WP_092885257.1